Cytoskeleton organisation > microfilament network > actin-membrane compartment interaction
Trochodendron aralioides, MapMan bin assignment (PLAZA 5.0)

Identifier: 20.2.5
Parent bin: Cytoskeleton organisation > microfilament network
Child terms with annotated genes: Cytoskeleton organisation > microfilament network > actin-membrane compartment interaction > NET-type actin-membrane nexus protein families (12)

Cytoskeleton organisation > microfilament network > actin-membrane compartment interaction > NET-type actin-membrane nexus protein families (12):
- TAR633G2344
- TAR365G0438
- TAR623G1305
- TAR625G0907
- TAR381G0916
- TAR365G0452
- TAR365G0678
- TAR365G0196
- TAR633G1270
- TAR374G1193
- TAR622G0278
- TAR362G0063
